# Naphthalene degradation - Pseudoduganella chitinolytica
KEGG pathway tct00626
Organism: Pseudoduganella chitinolytica (Prokaryotes > Bacteria > Betaproteobacteria > Pseudoduganella)
Derived from the reference map by orthology, which does not show that the pathway is active here.
Class: Metabolism > Xenobiotics biodegradation and metabolism

Reactions:
1-Hydroxymethylnaphthalene => 1-Naphthaldehyde. 1-Hydroxymethylnaphthalene + NAD+ <=> 1-Naphthaldehyde + NADH + H+ (R06917, EC 1.1.1.1). Catalysed by S-(hydroxymethyl)glutathione dehydrogenase / alcohol dehydrogenase: PX653_16380.
(2-Naphthyl)methanol => 2-Naphthaldehyde. (2-Naphthyl)methanol + NAD+ <=> 2-Naphthaldehyde + NADH + H+ (R06927, EC 1.1.1.1). Catalysed by S-(hydroxymethyl)glutathione dehydrogenase / alcohol dehydrogenase: PX653_16380.
